Taurine biosynthesis in Ciona intestinalis

Class: Organosulfur biosynthesis. Proteins placed by automatic annotation (unreviewed entries).

Sub-pathway: hypotaurine from L-cysteine
Step 1 of 2: cysteine dioxygenase (EC 1.13.11.20). Genes: ENSCING00000012704.2 (F6TEV5)
  L-cysteine + O2 = 3-sulfino-L-alanine + H(+) [RHEA:20441]
